Organism: Oryza sativa Kitaake
Source: MapMan bin assignment (PLAZA 5.0)

Transcription factor protease (1):
OsKitaake06g045700

Transcription factor protease (1):
OsKitaake01g264800

Transcription factor (3):
OsKitaake06g218400 OsKitaake07g249500 OsKitaake05g160700

Regulatory co-chaperone (2):
OsKitaake02g004700, OsKitaake06g002600

MapMan bin: Multi-process regulation > UPR (Unfolded Protein Response) signalling > S1P/S2P-bZIP17/28 pathway
Identifier: 27.11.2
Parent bin: Multi-process regulation > UPR (Unfolded Protein Response) signalling
Child terms with annotated genes: Multi-process regulation > UPR (Unfolded Protein Response) signalling > S1P/S2P-bZIP17/28 pathway > transcription factor protease (S1P) (1); Multi-process regulation > UPR (Unfolded Protein Response) signalling > S1P/S2P-bZIP17/28 pathway > transcription factor protease (S2P) (1); Multi-process regulation > UPR (Unfolded Protein Response) signalling > S1P/S2P-bZIP17/28 pathway > transcription factor (bZIP17/28) (3); Multi-process regulation > UPR (Unfolded Protein Response) signalling > S1P/S2P-bZIP17/28 pathway > regulatory co-chaperone (BAG7) (2)
